One subsystem of 16bestgem Pythium ultimum, a genome-scale metabolic model of Globisporangium ultimum: 4 reactions and 30 genes.

1. fatty-acyl-ACP hydrolase
   a stearoyl-[acp] + H2O => stearate + a soluble [acyl-carrier protein] + H+  (cytosol)
   Genes: PYU1_T003981 and PYU1_T003980

2. fatty-acid--CoA ligase (octadecanoate)
   stearate + coenzyme A + ATP => stearoyl-CoA + AMP + diphosphate  (cytosol)
   Genes: (PYU1_T008755) or (PYU1_T008123) or (PYU1_T000067 and PYU1_T003221) or (PYU1_T008626) or (PYU1_T014494 and PYU1_T014493 and PYU1_T014497 and PYU1_T014500 and PYU1_T014491) or (PYU1_T013087) or (PYU1_T006149 and PYU1_T014336 and PYU1_T005935 and PYU1_T006147 and PYU1_T013067 and PYU1_T006145 and PYU1_T006150 and PYU1_T006148) or (PYU1_T005908 and PYU1_T000067 and PYU1_T003221) or (PYU1_T005908) or (PYU1_T009179)

3. 3-oxo-stearoyl-[acyl-carrier protein] synthase
   a palmitoyl-[acp] + a malonyl-[acp] + H+ => a 3-oxooctadecanoyl-[acp] + CO2 + a soluble [acyl-carrier protein]  (cytosol)
   Genes: PYU1_T004024

4. 3-oxo-stearoyl-[acyl-carrier protein] reductase
   H+ + a 3-oxooctadecanoyl-[acp] + NADPH => a (3R)-3-hydroxyoctadecanoyl-[acp] + NADP+  (cytosol)
   Genes: (PYU1_T004188) or (PYU1_T004847) or (PYU1_T002328 and PYU1_T004492 and PYU1_T008355) or (PYU1_T014891)

Subsystem: stearate biosynthesis II (bacteria and plants)